Organism: Thalassovita mediterranea. Proteins placed by automatic annotation (unreviewed entries).

Sub-pathway: isopentenyl diphosphate from 1-deoxy-D-xylulose 5-phosphate
Step 1 of 6: 1-deoxy-D-xylulose-5-phosphate reductoisomerase (EC 1.1.1.267). Genes: dxr (TM5383_02176, A0A0N7M229)
  2-C-methyl-D-erythritol 4-phosphate + NADP(+) = 1-deoxy-D-xylulose 5-phosphate + NADPH + H(+) [RHEA:13717]
Step 3 of 6: 4-(cytidine 5'-diphospho)-2-C-methyl-D-erythritol kinase (EC 2.7.1.148). Genes: ispE (TM5383_01868, A0A0P1GQ01)
  4-CDP-2-C-methyl-D-erythritol + ATP = 4-CDP-2-C-methyl-D-erythritol 2-phosphate + ADP + H(+) [RHEA:18437]
Step 4 of 6: 2-C-methyl-D-erythritol 2,4-cyclodiphosphate synthase (EC 4.6.1.12); 2-C-methyl-D-erythritol 4-phosphate cytidylyltransferase (EC 2.7.7.60). Genes: ispDF (TM5383_00329, A0A0P1H897)
  4-CDP-2-C-methyl-D-erythritol 2-phosphate = 2-C-methyl-D-erythritol 2,4-cyclic diphosphate + CMP [RHEA:23864]
  2-C-methyl-D-erythritol 4-phosphate + CTP + H(+) = 4-CDP-2-C-methyl-D-erythritol + diphosphate [RHEA:13429]
Step 5 of 6: (E)-4-hydroxy-3-methylbut-2-enyl-diphosphate synthase (flavodoxin) (EC 1.17.7.3). Genes: ispG (TM5383_00861, A0A0P1GN07)
  (2E)-4-hydroxy-3-methylbut-2-enyl diphosphate + oxidized [flavodoxin] + H2O + 2 H(+) = 2-C-methyl-D-erythritol 2,4-cyclic diphosphate + reduced [flavodoxin] [RHEA:43604]
Step 6 of 6: 4-hydroxy-3-methylbut-2-enyl diphosphate reductase (EC 1.17.7.4). Genes: ispH (TM5383_00059, A0A0P1GL01)
  isopentenyl diphosphate + 2 oxidized [2Fe-2S]-[ferredoxin] + H2O = (2E)-4-hydroxy-3-methylbut-2-enyl diphosphate + 2 reduced [2Fe-2S]-[ferredoxin] + 2 H(+) [RHEA:24488]
  dimethylallyl diphosphate + 2 oxidized [2Fe-2S]-[ferredoxin] + H2O = (2E)-4-hydroxy-3-methylbut-2-enyl diphosphate + 2 reduced [2Fe-2S]-[ferredoxin] + 2 H(+) [RHEA:24825]

Pathway: isopentenyl diphosphate biosynthesis via DXP pathway (isoprenoid biosynthesis) in Thalassovita mediterranea.
